One subsystem of EMBL GEMs Alkalispirochaeta odontotermitis JC202, a genome-scale metabolic model of Alkalispirochaeta odontotermitis JC202: 4 reactions and 4 genes.
The model file names no subsystems; reactions are grouped by the subsystem or pathway that their identifiers have in BiGG, VMH, KEGG or MetaCyc, so a group may be only a fragment of its pathway.

1. Methylglyoxal synthase, EC 4.2.3.3
   Dihydroxyacetone phosphate -> Methylglyoxal + Phosphate  (cytosol)
   Genes: none (spontaneous)

2. Aldose reductase (methylglyoxal), EC 1.1.1.-
   H+ + Methylglyoxal + NADPH -> Acetol + NADP+  (cytosol)
   Genes: WP_037560986.1

3. Lactoylglutathione lyase, EC 4.4.1.5
   Reduced glutathione + Methylglyoxal -> (R)-S-Lactoylglutathione  (cytosol)
   Genes: WP_081950081.1

4. Hydroxyacylglutathione hydrolase, EC 3.1.2.6
   H2O + (R)-S-Lactoylglutathione -> Reduced glutathione + H+ + D-Lactate  (cytosol)
   Genes: WP_037560359.1 or WP_052079943.1

Subsystem: Methylglyoxal Metabolism